Organism: Rattus norvegicus (translated from human by orthology)

Regulation collected from pathway and interaction resources:
1. Map3k5 activates [this gene product] [IntAct, PhosphoSite, SIGNOR, iPTMnet; PMID 21771788]
2. Melk acts on [this gene product] [HPRD, PhosphoPoint; PMID 11802789]
3. A0A0G2JSI8 regulates transcription of [this gene product] [HTRIdb; PMID 20610535]
4. Binding partners, no direction known: A6JX14 [HPRD, SPIKE; PMID 12645566, 16189514]; App [HINT, InnateDB; PMID 21244100, 21832049]; Oas3 [HINT, InnateDB; PMID 21903422, 30833792]; [this gene product] [HPRD, Lit-BM-17; PMID 11802789]

Target: Znf622
Identifier: Q7TM96
Protein name: Cytoplasmic 60S subunit biogenesis factor ZNF622